Menaquinone biosynthesis in Williamsia sterculiae

Class: Quinol/quinone metabolism. Proteins placed by automatic annotation (unreviewed entries).

Sub-pathway: menaquinol from 1,4-dihydroxy-2-naphthoate
Step 1 of 2: 1,4-dihydroxy-2-naphthoate polyprenyltransferase (EC 2.5.1.74). Genes: menA (SAMN05445060_0439, A0A1N7CYD2)
  an all-trans-polyprenyl diphosphate + 1,4-dihydroxy-2-naphthoate + H(+) = a 2-demethylmenaquinol + CO2 + diphosphate [RHEA:26478]
Step 2 of 2: demethylmenaquinone methyltransferase (EC 2.1.1.163). Genes: menG (SAMN05445060_0538, A0A1N7D2R9)
  a 2-demethylmenaquinol + S-adenosyl-L-methionine = a menaquinol + S-adenosyl-L-homocysteine + H(+) [RHEA:42640]

Not placed at a step:
Member: o-succinylbenzoate synthase (EC 4.2.1.113). Genes: menC (SAMN05445060_2981, A0A1N7GQ11)
  (1R,6R)-6-hydroxy-2-succinyl-cyclohexa-2,4-diene-1-carboxylate = 2-succinylbenzoate + H2O [RHEA:10196]
Member: 2-succinyl-5-enolpyruvyl-6-hydroxy-3-cyclohexene-1-carboxylic-acid synthase (EC 2.2.1.9). Genes: menD (SAMN05445060_0530, A0A1N7D2T8)
  isochorismate + 2-oxoglutarate + H(+) = 5-enolpyruvoyl-6-hydroxy-2-succinyl-cyclohex-3-ene-1-carboxylate + CO2 [RHEA:25593]
Member: 1,4-dihydroxy-2-naphthoyl-CoA synthase (EC 4.1.3.36). Genes: menB (SAMN05445060_0459, A0A1N7CZ48)
  2-succinylbenzoyl-CoA + H(+) = 1,4-dihydroxy-2-naphthoyl-CoA + H2O [RHEA:26562]
